Reactions with no subsystem in Ruminococcus callidus ATCC 2776001
Subsystem of AGORA2 Ruminococcus callidus ATCC 2776001, a genome-scale metabolic model of Ruminococcus callidus ATCC 2776001, version 2.01. It holds 4 reactions and 10 genes.

reaction | equation | compartment | EC | gene rule | PMID
ATPS4: ATP synthase (four protons for one ATP) | ADP [cytosol] + 4 H+ [extracellular space] + phosphate [cytosol] → ATP [cytosol] + H2O [cytosol] + 3 H+ [cytosol] | several | 3.6.3.14 | g.215865.CDS.2742 and unknown genes and g.215865.CDS.2402 and g.215865.CDS.2264 and g.215865.CDS.2615 and g.215865.CDS.2228 and (g.215865.CDS.2794 or g.215865.CDS.2222) and g.215865.CDS.2865 | -
FLVRx: flavin reductase (NAD) | H+ + NADH + Riboflavin → NAD+ + Reduced riboflavin | cytosol | 1.5.1.36, 1.5.1.41 | g.215865.CDS.1275 | -
NO3R1: Nitrate reductase (Ubiquinol-8) | 2 H+ [cytosol] + Nitrate [cytosol] + Ubiquinol-8 [cytosol] → H2O [cytosol] + 2 H+ [extracellular space] + Nitrite [cytosol] + Ubiquinone-8 [cytosol] | several | 1.7.99.4 | g.215865.CDS.2807 and unknown genes | -
biomass200 | 0.0079397 10-Formyltetrahydrofolate + 0.0079397 2-Demethylmenaquinone 8 + 0.0079397 5-Methyltetrahydrofolate + 0.0079397 acyl carrier protein + 0.0018061 Peptidoglycan polymer (n subunits) + 0.0079397 Adenosylcobalamin + 0.0018061 Anteisoheptadecanoyllipoteichoic acid (n=24), linked, unsubstituted + 0.0018061 Anteisoheptadecanoyllipoteichoic acid (n=24), linked, N-acetyl-D-glucosamine + 0.0018061 Anteisoheptadecanoyllipoteichoic acid (n=24), linked, D-alanine substituted + 0.0018061 Anteisoheptadecanoyllipoteichoic acid (n=24), linked, glucose substituted + 0.26756 L-alanine + 0.0079397 S-Adenosyl-L-methionine + 0.1934 L-arginine + 0.14833 L-asparagine + 0.14833 L-aspartate + 41.2914 ATP + 0.0079397 calcium(2+) + 0.0079397 Chloride + 0.0085871 cardiolipin (tetraoctadecanoyl, n-C18:0) + 0.0085871 cardiolipin (14-methyl-hexadecanoyl, anteiso-C17) + 0.0085871 cardiolipin (15-methyl-hexadecanoyl, iso-C17) + 0.0079397 CoA + 0.0079397 Co2+ + 0.026124 CTP + 0.0079397 Cu2+ + 0.056954 L-cysteine + 0.013684 dATP + 0.01319 dCTP + 0.01319 dGTP + DNA replication + 0.013684 dTTP + 0.0079397 FAD + 0.0079397 Fe2+ + 0.0079397 Fe3+ + 0.26101 L-glutamine + 0.26101 L-glutamate + 0.40933 Glycine + 0.0018061 glycerol teichoic acid (n=45), linked, unsubstituted + 0.0018061 glycerol teichoic acid (n=45), linked, D-ala substituted + 0.0018061 glycerol teichoic acid (n=45), linked, glucose substituted + 0.0079397 Reduced glutathione + 0.042403 GTP + 41.257 H+ + 0.081948 L-histidine + 0.0018061 Isoheptadecanoyllipoteichoic acid (n=24), linked, unsubstituted + 0.0018061 Isoheptadecanoyllipoteichoic acid (n=24), linked, N-acetyl-D-glucosamine + 0.0018061 Isoheptadecanoyllipoteichoic acid (n=24), linked, D-alanine substituted + 0.0018061 Isoheptadecanoyllipoteichoic acid (n=24), linked, glucose substituted + 0.27043 L-isoleucine + 0.0079397 potassium + 0.34746 L-leucine + 0.3237 L-lysine + 0.1135 L-methionine + 0.0079397 magnesium + 0.0079397 Mn2+ + 0.0079397 Menaquinone 8 + 0.0079397 NAD+ + 0.0079397 NADP+ + 0.0085871 phosphatidylethanolamine (dioctadecanoyl, n-C18:0) + 0.0085871 Phosphatidylethanolamine (14-methyl-hexadecanoyl, anteiso-C17) + 0.0085871 Phosphatidylethanolamine (15-methyl-hexadecanoyl, iso-C17) + 0.0085871 Phosphatidylglycerol (dioctadecanoyl, n-C18:0) + 0.0085871 Phosphatidylglycerol (14-methyl-hexadecanoyl, anteiso-C17) + 0.0085871 Phosphatidylglycerol (15-methyl-hexadecanoyl, iso-C17) + 0.17619 L-phenylalanine + 0.0079397 Protoheme + 0.16103 L-proline + Protein biosynthesis + 0.0079397 Putrescine + 0.0079397 Pyridoxal 5-phosphate + 0.0079397 Ubiquinone-8 + 0.0079397 Riboflavin + RNA transcription + 0.21675 L-serine + 0.0079397 Siroheme + 0.0079397 sulfate + 0.0079397 Spermidine + 0.0018061 Stearoyllipoteichoic acid (n=24), linked, unsubstituted + 0.0018061 Stearoyllipoteichoic acid (n=24), linked, N-acetyl-D-glucosamine + 0.0018061 Stearoyllipoteichoic acid (n=24), linked, D-alanine substituted + 0.0018061 Stearoyllipoteichoic acid (n=24), linked, glucose substituted + 0.0018061 minor teichoic acid (acetylgalactosamine glucose phosphate, n=30) + 0.0079397 5,6,7,8-Tetrahydrofolate + 0.0079397 Thiamine diphosphate + 0.18684 L-threonine + 0.054496 L-tryptophan + 0.11104 L-tyrosine + 0.0018061 Undecaprenyl diphosphate + 0.001806 UDP-D-glucuronate + 0.028225 UTP + 0.30772 L-valine + 0.0079397 Zinc → 0.0072242 Peptidoglycan polymer (n-1 subunits) + 41.257 ADP + 0.0079397 apoprotein + Produced biomass + 0.0079397 Cobinamide + 0.0079397 5,6-Dimethylbenzimidazole + 45.354 H2O + 41.2491 phosphate + 0.18489 Diphosphate | cytosol | - | - | -

Genes: g.215865.CDS.2742, g.215865.CDS.2402, g.215865.CDS.2264, g.215865.CDS.2615, g.215865.CDS.2228, g.215865.CDS.2794, g.215865.CDS.2222, g.215865.CDS.2865, g.215865.CDS.1275, g.215865.CDS.2807